Clusters of the STRING functional association network
Organism: Fusicatenibacter saccharivorans

Mixed, incl. AAA domain, and Flagellar assembly: CUO78783.1, CUO78855.1, CUO78930.1, CUO78961.1, parB_3, CUO79022.1, CUO79059.1, CUO79093.1, CUO79220.1, CUO79254.1
Mixed, incl. AAA domain, and HUH conjugative element mobility domain: CUO78930.1, CUO78961.1, parB_3, CUO79022.1, CUO79093.1
Mixed, incl. Transposon-encoded protein TnpV, and Domain of unknown function DUF4368: CUO90157.1, CUO90182.1, CUO90214.1, CUO90255.1, CUO90286.1
DNA topoisomerase, type IIA-like domain superfamily, and Regulation of DNA replication: dnaA, ybcJ, recF, gyrB, gyrA_1
Mixed, incl. DNA helicase activity, and Virulence-associated protein E: CUN34670.1, cmoB, bltD, metG_1, Int-Tn_1, CUN34785.1, CUN34806.1, CUN34845.1, CUN34866.1, CUN34886.1, mobA_1, CUN34933.1, CUN34954.1, ssb_1, CUO53716.1, CUO54354.1, CUO54396.1, CUO54425.1, CUO54456.1, mobA_3, dnaG_1, CUO54572.1, CUO54591.1, CUO54631.1, CUO54671.1, CUO76951.1, CUO76986.1, CUO77018.1, CUO77046.1, CUO77109.1, mobA_5, CUO77186.1, CUO77222.1, CUO77555.1, CUO77587.1, CUO77632.1, CUO77677.1, CUO77710.1, CUO77743.1, CUO77774.1, CUO77805.1, CUO77837.1, mobA_6, dnaG_3, CUO77959.1, CUO77985.1, CUO78019.1, CUO82902.1, CUO82934.1, CUO90347.1, CUO90388.1, CUO90422.1, CUO90452.1, CUP00791.1, CUP00824.1, CUP00859.1, CUP00893.1, CUP00941.1, mobA_7, CUP01027.1
Mixed, incl. Intracellular protein-containing complex, and Virulence-associated protein E: CUO53716.1, CUO54354.1, CUO54396.1, CUO54425.1, CUO54456.1, mobA_3, dnaG_1, CUO54572.1, CUO54591.1, CUO54631.1, CUO54671.1, CUO76951.1, CUO76986.1, CUO77018.1, CUO77046.1, CUO77109.1, mobA_5, CUO77186.1, CUO77222.1, CUO77555.1, CUO77587.1, CUO77632.1, CUO77677.1, CUO77710.1, CUO77743.1, CUO77774.1, CUO77805.1, CUO77837.1, mobA_6, dnaG_3, CUO77959.1, CUO77985.1, CUO78019.1, CUO82902.1, CUO82934.1, CUO90347.1, CUO90388.1, CUO90422.1, CUO90452.1, CUP00791.1, CUP00824.1, CUP00859.1, CUP00893.1, CUP00941.1, mobA_7, CUP01027.1
Mixed, incl. Intracellular protein-containing complex, and DNA strand exchange activity: CUO54354.1, CUO54396.1, CUO54425.1, CUO54456.1, mobA_3, dnaG_1, CUO54572.1, CUO54591.1, CUO54631.1, CUO54671.1, CUO76951.1, CUO76986.1, CUO77018.1, CUO77046.1, CUO77109.1, mobA_5, CUO77186.1, CUO77222.1, CUO77555.1, CUO77587.1, CUO77632.1, CUO77677.1, CUO77710.1, CUO77743.1, CUO77774.1, CUO77805.1, CUO77837.1, mobA_6, dnaG_3, CUO77959.1, CUO77985.1, CUO78019.1, CUO82902.1, CUO82934.1, CUP00791.1, CUP00824.1, CUP00859.1, CUP00893.1, CUP00941.1, mobA_7, CUP01027.1
Mixed, incl. Virulence-associated protein E, and MobA/MobL protein: CUO54354.1, CUO54396.1, CUO54425.1, CUO54456.1, mobA_3, dnaG_1, CUO54572.1, CUO54591.1, CUO54631.1, CUO54671.1, CUO77555.1, CUO77587.1, CUO77632.1, CUO77677.1, CUO77710.1, CUO77743.1, CUO77774.1, CUO77805.1, CUO77837.1, mobA_6, dnaG_3, CUO77959.1, CUO77985.1, CUO78019.1
Mostly uncharacterized, incl. DeoR-type HTH domain, and Virulence-associated E-like domain: CUO77677.1, CUO77710.1, CUO77743.1, CUO77774.1, CUO77805.1, CUO77837.1, mobA_6, dnaG_3, CUO77959.1, CUO77985.1, CUO78019.1
Mixed, incl. Virulence-associated E-like domain, and CHC2 zinc finger: CUO77677.1, mobA_6, dnaG_3, CUO77959.1, CUO77985.1, CUO78019.1
Mixed, incl. DeoR-type HTH domain, and Protein of unknown function DUF3847: CUO77710.1, CUO77743.1, CUO77774.1, CUO77805.1, CUO77837.1
Mixed, incl. Virulence-associated protein E, and MobA/MobL protein: mobA_3, dnaG_1, CUO54572.1, CUO54591.1, CUO54631.1, CUO54671.1
Mixed, incl. DNA helicase activity, and Transposon-encoded protein TnpW: CUO76951.1, CUO76986.1, CUO77018.1, CUO77046.1, CUO77109.1, mobA_5, CUO77186.1, CUO77222.1, CUO82902.1, CUO82934.1, CUP00791.1, CUP00824.1, CUP00859.1, CUP00893.1, CUP00941.1, mobA_7, CUP01027.1
Mixed, incl. DNA helicase activity, and DNA primase activity: CUO76951.1, CUO76986.1, CUO77018.1, CUO77046.1, CUO77109.1, mobA_5, CUO77186.1, CUO77222.1, CUO82902.1, CUO82934.1
Mixed, incl. Protein of unknown function (DUF3991), and Transposon-encoded protein TnpW: CUO76951.1, CUO76986.1, mobA_5, CUO77186.1, CUO77222.1
Mixed, incl. Protein of unknown function (DUF3991), and Transposon-encoded protein TnpW: CUP00791.1, CUP00824.1, CUP00859.1, CUP00893.1, CUP00941.1, mobA_7, CUP01027.1
Mixed, incl. RelB antitoxin, and Single-stranded DNA binding: CUN34670.1, cmoB, bltD, metG_1, Int-Tn_1, CUN34785.1, CUN34806.1, CUN34845.1, CUN34866.1, CUN34886.1, mobA_1, CUN34933.1, CUN34954.1, ssb_1
Mixed, incl. RelB antitoxin, and DnaB-like helicase C terminal domain: CUN34806.1, CUN34845.1, CUN34866.1, CUN34886.1, mobA_1, CUN34933.1
Mixed, incl. Acetyltransferase (GNAT) domain, and Putative tRNA binding domain: CUN34670.1, cmoB, bltD, metG_1, Int-Tn_1, CUN34785.1
Mixed, incl. Predicted AAA-ATPase, and DNA geometric change: CUN39403.1, CUN39518.1, CUN39569.1, CUN39617.1, deoD, CUN39739.1, CUN39792.1, proX, CUN39900.1, CUN39955.1, CUN40008.1, yrbG_1, CUN40129.1, CUN40189.1, CUN40238.1, CUN40289.1, CUN40347.1, pknF, CUN40471.1, CUN40519.1, CUN40610.1, CUN62470.1, CUN62544.1, CUN62610.1, CUO07597.1, CUO22101.1, dnaC_3, yjaB_3, CUO64842.1, CUO64866.1, CUO64903.1, CUO64933.1, CUO64978.1, CUO65031.1, CUO65071.1, mobA_4, CUO65146.1, CUO65188.1, CUO65221.1, CUO65255.1, CUO68772.1, CUO91380.1
Mixed, incl. Predicted AAA-ATPase, and Primosome complex: CUN39403.1, CUN39518.1, CUN39569.1, CUN39617.1, deoD, CUN39739.1, CUN39792.1, proX, CUN39900.1, CUN39955.1, CUN40008.1, yrbG_1, CUN40129.1, CUN40189.1, CUN40238.1, CUN40289.1, CUN40347.1, pknF, CUN40471.1, CUN40519.1, CUN40610.1, CUO07597.1, CUO22101.1, dnaC_3, CUO65146.1, CUO68772.1, CUO91380.1
Mixed, incl. Predicted AAA-ATPase, and AAA domain: CUN39403.1, CUN39518.1, CUN39569.1, CUN39617.1, deoD, CUN39739.1, CUN39792.1, proX, CUN39900.1, CUN39955.1, CUO07597.1, CUO22101.1, dnaC_3, CUO65146.1, CUO68772.1, CUO91380.1
Predicted AAA-ATPase, and DNA helicase, DnaB-like, C-terminal: CUN39403.1, CUN39900.1, CUO22101.1, dnaC_3, CUO65146.1, CUO68772.1
Mixed, incl. rRNA methyltransferase activity, and Ribosomal large subunit binding: rsmH_1, mraZ, lgt, engD, thiN, rsgA, prkC, stp, rlmN, rsmB, CUO03694.1, fmt, def_2, priA, CUO67270.1, CUO67296.1, gmk_2, rimO, pgsA, CUO92920.1
Mixed, incl. PD-(D/E)XK nuclease superfamily 9, and AAA domain: CUN39518.1, CUN39569.1, CUN39617.1, deoD, CUN39739.1, CUN39792.1, proX, CUN39955.1
Mixed, incl. rRNA methyltransferase activity, and Formyl transferase: thiN, rsgA, prkC, stp, rlmN, rsmB, CUO03694.1, fmt, def_2, priA
Mixed, incl. Cytoskeleton-dependent cytokinesis, and Von Willebrand factor (vWF) type A domain: CUN40129.1, CUN40189.1, CUN40238.1, CUN40289.1, CUN40347.1, pknF, CUN40471.1
Mixed, incl. NusB family, and Formyl transferase: rlmN, rsmB, fmt, def_2, priA
Mostly uncharacterized, incl. L-2-amino-thiazoline-4-carboxylic acid hydrolase, and Protein of unknown function (DUF3847): yjaB_3, CUO64842.1, CUO64866.1, CUO64903.1, CUO64933.1, CUO64978.1, CUO65031.1, CUO65071.1, mobA_4, CUO65188.1, CUO65221.1, CUO65255.1
Mixed, incl. Protein of unknown function (DUF3847), and HUH conjugative element mobility domain: CUO64933.1, CUO64978.1, CUO65031.1, CUO65071.1, mobA_4
Mixed, incl. AAA domain, and DNA modification: CUN46434.1, CUN83825.1, CUN91477.1, CUN91541.1, CUN91578.1, CUN91618.1, CUN91660.1, CUN91700.1, CUN91739.1, pcrA_1, dpnA, CUN91859.1, CUN91903.1, CUN91949.1, CUO07385.1, CUO07422.1, CUO07466.1, hsdR_2, CUO12902.1, CUO73401.1, CUO79284.1
Mostly uncharacterized, incl. DNA methylase, and Protein of unknown function DUF262: CUN91477.1, CUN91541.1, CUN91578.1, CUN91618.1, CUN91660.1, CUN91700.1, CUN91739.1, pcrA_1, dpnA, CUN91859.1, CUN91903.1
Mixed, incl. Helix-turn-helix domain: CUN91541.1, CUN91578.1, CUN91618.1, CUN91660.1, CUN91700.1
Mixed, incl. DNA methylase, and Protein of unknown function DUF262: CUN91739.1, pcrA_1, dpnA, CUN91859.1, CUN91903.1
Mixed, incl. AAA domain, and Putative ATP-dependent DNA helicase recG C-terminal: CUN46434.1, CUN83825.1, CUN91949.1, CUO07385.1, CUO07422.1, CUO07466.1, hsdR_2, CUO12902.1, CUO73401.1, CUO79284.1
AAA domain, and Putative ATP-dependent DNA helicase recG C-terminal: CUN46434.1, CUN83825.1, CUO12902.1, CUO73401.1, CUO79284.1
DNA modification, and DNA binding: CUN91949.1, CUO07385.1, CUO07422.1, CUO07466.1, hsdR_2
Mixed, incl. Response to virus, and Group II intron, maturase-specific domain: CUN55971.1, CUN56023.1, CUN56097.1, CUN56168.1, CUN56243.1, CUN56311.1, CUN56377.1, CUN56445.1, CUN56512.1, ltrA_1, CUO13166.1, CUO13204.1, nsrR, CUO13274.1, CUO13298.1, CUO13339.1, CUO13365.1, CUO13430.1, CUO13632.1, CUO13665.1, CUO13714.1, CUO13751.1, ltrA_2, ltrA_3, ltrA_4, cdaR_3
Mixed, incl. PucR C-terminal helix-turn-helix domain, and Cna protein B-type domain: CUO13166.1, CUO13204.1, nsrR, CUO13274.1, CUO13298.1, CUO13339.1, CUO13365.1, CUO13430.1, CUO13632.1, CUO13665.1, CUO13714.1, CUO13751.1, cdaR_3
Mixed, incl. Cellular response to iron ion, and Collagen binding: nsrR, CUO13274.1, CUO13298.1, CUO13339.1, CUO13365.1
